A KEGG organism pathway
Organism: Nostoc linckia (Prokaryotes > Bacteria > Cyanobacteriota > Nostoc)
The steps and any description are KEGG's general ones. This genome's genes are matched to them by orthology.
Only part of this genome's gene assignments is listed here.

## Reactions
2-Methyl-6-phytylquinol => 2,3-Dimethyl-5-phytylquinol. 2-Methyl-6-phytylquinol + S-Adenosyl-L-methionine <=> 2,3-Dimethyl-5-phytylquinol + S-Adenosyl-L-homocysteine (R07501, EC 2.1.1.295). Catalysed by MPBQ/MSBQ methyltransferase: NIES25_00720.
6-Geranylgeranyl-2-methylbenzene-1,4-diol => 6-Geranylgeranyl-2,3-dimethylbenzene-1,4-diol. S-Adenosyl-L-methionine + 6-Geranylgeranyl-2-methylbenzene-1,4-diol <=> S-Adenosyl-L-homocysteine + 6-Geranylgeranyl-2,3-dimethylbenzene-1,4-diol (R10710, EC 2.1.1.295). Catalysed by MPBQ/MSBQ methyltransferase: NIES25_00720.
2-Succinylbenzoate => 2-Succinylbenzoyl-CoA. ATP + 2-Succinylbenzoate + CoA <=> AMP + Diphosphate + 2-Succinylbenzoyl-CoA (R04030, EC 6.2.1.26). Catalysed by o-succinylbenzoate---CoA ligase: NIES25_29240.
2-Methyl-6-solanyl-1,4-benzoquinol => Plastoquinol-9. S-Adenosyl-L-methionine + 2-Methyl-6-solanyl-1,4-benzoquinol <=> S-Adenosyl-L-homocysteine + Plastoquinol-9 (R10709, EC 2.1.1.295). Catalysed by MPBQ/MSBQ methyltransferase: NIES25_00720.

The pathway described above: Ubiquinone and other terpenoid-quinone biosynthesis - Nostoc linckia
KEGG pathway nlk00130
Class: Metabolism > Metabolism of cofactors and vitamins

Ubiquinone (UQ), also called coenzyme Q, and plastoquinone (PQ) are electron carriers in oxidative phosphorylation and photosynthesis, respectively. The quinoid nucleus of ubiquinone is derived from the shikimate pathway; 4-hydroxybenzoate is directly formed from chorismate in bacteria, while it can be formed from either chorismate or tyrosine in yeast. The following biosynthesis of terpenoid moiety involves reactions of prenylation, decarboxylation, and three hydroxylations alternating with three methylations. The order of these reactions are somewhat different between bacteria and yeast. Phylloquinone (vitamin K1), menaquinone (vitamin K2), and tocopherol (vitamin E) are fat-soluble vitamins. Phylloquinone is a compound present in all photosynthetic plants serving as a cofactor for photosystem I-mediated electron transport. Menaquinone is an obligatory component of the electron-transfer pathway in bacteria.

## Modules complete in this genome
Phylloquinone biosynthesis, chorismate (+ phytyl-PP) => phylloquinol (M00932)
